Organism: Setaria italica
Source: SetariaCyc table of 20230103 (computationally predicted pathway/genome database)

Reaction steps:
1. ATP + L-methionine + H2O => S-adenosyl-L-methionine + phosphate + diphosphate (EC 2.5.1.6)
   enzyme: methionine adenosyltransferase, encoded by Seita.5G030700, Seita.5G154800, Seita.3G053400
2. S-adenosyl-L-methionine + H+ => S-adenosyl 3-(methylsulfanyl)propylamine + CO2 (EC 4.1.1.50)
   enzyme: S-adenosylmethionine decarboxylase, encoded by Seita.1G229400, Seita.7G154200, Seita.3G057000, Seita.2G210300
3. putrescine + S-adenosyl 3-(methylsulfanyl)propylamine => H+ + spermidine + S-methyl-5'-thioadenosine (EC 2.5.1.16)
   enzyme: spermidine synthase, encoded by Seita.1G014500, Seita.7G067000, Seita.2G111000
4. S-methyl-5'-thioadenosine + H2O => 5-(methylsulfanyl)-D-ribose + adenine (EC 3.2.2.9, 3.2.2.16)
   enzyme: 5'-methylthioadenosine nucleosidase, encoded by Seita.5G008300, Seita.4G008300, Seita.4G008400
5. ATP + 5-(methylsulfanyl)-D-ribose => H+ + ADP + S-methyl-5-thio-α-D-ribose 1-phosphate (EC 2.7.1.100)
   enzyme: MTR kinase, encoded by Seita.3G032300

Genes (14): Seita.5G030700, Seita.5G154800, Seita.3G053400, Seita.1G229400, Seita.7G154200, Seita.3G057000, Seita.2G210300, Seita.1G014500, Seita.7G067000, Seita.2G111000, Seita.5G008300, Seita.4G008300, Seita.4G008400, Seita.3G032300

This is the pathway L-methionine salvage cycle I (bacteria and plants)

Identifier: PWY-7528
Synonyms: 5'-methylthioadenosine cycle; MTA cycle; Yang cycle
Pathway class: L-methionine Salvage
Sub-pathways: S-methyl-5'-thioadenosine degradation I; spermidine biosynthesis I; S-adenosyl-L-methionine biosynthesis
Evidence in the reference record: computational

Summary (from the reference record of this pathway):
The biosynthesis of several important metabolites involves the consumption of L-methionine through the utilization of S-adenosyl-L-methionine (SAM), in a reaction that releases S-methyl-5'-thioadenosine (MTA). These metabilites include polyamines (see spermine biosynthesis, spermidine biosynthesis I and aminopropylcadaverine biosynthesis), ethene (see ethylene biosynthesis I (plants)), and bacterial auto-inducers (see autoinducer AI-1 biosynthesis). S-methyl-5'-thioadenosine is a strong inhibitor of polyamine biosynthesis and transmethylation reactions, and its concentration is tightly regulated through the methionine salvage cycle, where MTA is recycled through a series of reactions back to L-methionine. The methionine salvage pathway, also called the Yang cycle, is present with some variations in all types of organisms [PMID 19946895] (Escherichia coli is a notorious exception). It has been partially characterized from a number of organisms, including bacteria [PMID 8227039, 7852397, 8694776, 9880484, 11371200], plants, yeast [PMID 3906034], protozoal parasites [PMID 8585735, 11443076] and rat [PMID 7007366, 7068632, 7852397]. The pathway was best studied in the Gram-negative bacterium Klebsiella pneumoniae. While most of the pathway is conserved among all organisms, several variants exist that differ in the initial steps of the pathway, between S-methyl-5'-thioadenosine (MTA) and 5-(methylthio)ribulose 1-phosphate (MTRP). These variants, describing bacteria and plants, higher eukaryotes, and protozoa, are described by several pathways under S-methyl-5'-thioadenosine Degradation. This metabolic differences in the early steps of the methionine salvage pathway are being exploited for developing new drugs targeted against pathogenic microorganisms [PMID 2854458, 2153115, 1929327]. Several variants of the methionine salvage cycle are available in MetaCyc. The pathway shown here operates in bacteria and plants and includes polyamine biosynthesis. About This Pathway The pathway shown here depicts the formation of MTA by the production of the polyamine spermidine, although MTA is also formed during the biosynthesis of other polyamines. Unlike in higher eukaryotes, where the recycling of MTA to methionine starts with phosphorolytic cleavage by EC 2.4.2.28, S-methyl-5′-thioadenosine phosphorylase to yield S-(methyl-5-thio-α-D-ribose 1-phosphate, in most bacteria and plants this conversion is achieved by the action of two enzymes - EC 3.2.2.16, methylthioadenosine nucleosidase and EC 2.7.1.100, S-methyl-5-thioribose kinase, via the intermediate S-methyl-5-thio-D-ribose [PMID 8694776, 10574451] (see S-methyl-5'-thioadenosine degradation I). Once S-(methyl-5-thio-α-D-ribose 1-phosphate is formed, it is recycled back to L-methionine in 6 steps, comprising an isomerase, a dehydratase, an enolase, a phosphatase, an oxygenase, and a transaminase. The last enzyme, a glutamine-dependent transaminase, produces the byproduct 2-oxoglutaramate, which is believed to be toxic. Thus an additional enzyme, an ω-amidase that converts the latter to 2-oxoglutarate, is also considered a part of the pathway [PMID 24837359]. A few notes of interest about the enzymes of this pathway At least in some strains, such as Bacillus subtilis, EC 5.3.2.5, 2,3-diketo-5-methylthiopentyl-1-phosphate enolase, is a one of the few members of the RubisCO protein family [PMID 17352497]. The reaction catalyzed by EC 1.13.11.54, acireductone dioxygenase [iron(II)-requiring], can occur non-enzymatically in the presence of air. It is yet unknown whether the non-enzymatic reaction occurs in vivo [PMID 7852397]. If the enzyme that usually catalyzes this reaction binds a Ni2+ instead of Fe2+, it catalyzes a different reaction (EC 1.13.11.53, acireductone dioxygenase (Ni2+-requiring)), forming a shunt of the methionine salvage pathway (see 3-methylthiopropanoate biosynthesis) [PMID 7852397, 9880484, 11371200]. While the purpose of this shunt is yet unknown, it has been suggested that it may provide a mechanism for regulating L-methionine levels in vivo [PMID 11371200]. In some organisms, such as Klebsiella oxytoca, the reactions catalyzed by EC 5.3.2.5, 2,3-diketo-5-methylthiopentyl-1-phosphate enolase (MtnW) and EC 3.1.3.87, 2-hydroxy-3-keto-5-methylthiopentenyl-1-phosphate phosphatase (MtnX) are catalyzed by a single enzyme, EC 3.1.3.77, acireductone synthase (MtnC).
